L-tryptophan biosynthesis in Chlorella variabilis

Class: Amino-acid biosynthesis. Proteins placed by automatic annotation (unreviewed entries).

Sub-pathway: L-tryptophan from chorismate
Step 4 of 5: indole-3-glycerol-phosphate synthase (EC 4.1.1.48). Genes: CHLNCDRAFT_25164 (E1ZJB3)
  1-(2-carboxyphenylamino)-1-deoxy-D-ribulose 5-phosphate + H(+) = (1S,2R)-1-C-(indol-3-yl)glycerol 3-phosphate + CO2 + H2O [RHEA:23476]
Step 5 of 5: tryptophan synthase (EC 4.2.1.20). Genes: CHLNCDRAFT_48138 (E1Z7Q8), CHLNCDRAFT_56342 (E1ZQ91), CHLNCDRAFT_141793 (E1ZTM2)
  (1S,2R)-1-C-(indol-3-yl)glycerol 3-phosphate + L-serine = D-glyceraldehyde 3-phosphate + L-tryptophan + H2O [RHEA:10532]

Not placed at a step:
Other members. Genes: CHLNCDRAFT_11532 (E1ZG83), CHLNCDRAFT_135426 (E1ZI74), CHLNCDRAFT_25481 (E1ZK76)
